A KEGG organism pathway
Organism: Athalia rosae (coleseed sawfly) (Eukaryotes > Animals > Insects > Hymenoptera)
Derived from the reference map by orthology, which does not show that the pathway is active here.

Genes
* 105683054: aladin-like [K14320]
* Gle1 (105691967): mRNA export factor Gle1 [K18723]
* Dbp80 (105689014): DEAD-box helicase Dbp80 [K18655; EC 5.6.2.7]
* Rae1 (105684875): protein Rae1 [K14298]
* Nup98-96 (105688461): nuclear pore complex protein Nup98-Nup96 isoform X1 [K14297]
* mbo (105684839): nuclear pore complex protein Nup88 [K14318]
* RanGAP (105686216): ran GTPase-activating protein 1 [K14319]
* lwr (105688078): SUMO-conjugating enzyme UBC9-B [K10577]
* Sumo (105686256): small ubiquitin-related modifier 3 [K12160]
* 105686345: small ubiquitin-related modifier-like [K12160]
* Nup160 (105687092): nuclear pore complex protein Nup160 homolog isoform X1 [K14303]
* Nup75 (105687689): nuclear pore complex protein Nup85 [K14304]
* Sec13 (105686559): protein SEC13 homolog [K14004]
* Nup107 (105685817): nuclear pore complex protein Nup107 [K14301]
* Nup133 (105684114): nuclear pore complex protein Nup133 [K14300]
* Nup44A (105688920): nucleoporin SEH1-A isoform X1 [K14299]
* 105688539: nucleoporin Nup43 [K14305]
* Nup37 (105691306): nucleoporin Nup37 [K14302]
* Nup62 (105686757): nuclear pore glycoprotein p62 [K14306]
* Nup58 (105684535): nuclear pore complex protein Nup58 isoform X4 [K14307]
* Nup54 (105684872): nuclear pore complex protein Nup54 [K14308]
* Nup205 (105689876): nuclear pore complex protein Nup205 [K14310]
* Nup188 (105688416): nucleoporin Nup188 [K14311]
* Nup154 (105688839): nuclear pore complex protein Nup155 [K14312]
* 105691519: nuclear pore complex protein Nup93-like [K14309]
* 105689038: nucleoporin NUP35 [K14313]
* Ndc1 (105683870): nucleoporin NDC1 [K14315]
* Gp210 (105688177): nuclear pore membrane glycoprotein 210 [K14314]
* Kr-h2 (105686826): Krueppel homolog 2 [K20724]
* Mgtor (105690275): nucleoprotein TPR isoform X2 [K09291]
* Nup50 (105691021): nuclear pore complex protein Nup50 [K14295]
* Pen (105686840): importin subunit alpha [K15043]
* Kap-alpha3 (105689930): importin subunit alpha-3 [K23583]
* Kap-alpha1 (105688587): importin subunit alpha-7 isoform X2 [K15042]
* Fs(2)Ket (105684931): importin subunit beta-1 isoform X1 [K14293]
* Tnpo (105687533): transportin-1 [K18752]
* Tnpo-SR (105691522): transportin-3 [K15436]
* 105684115: importin-4-like isoform X1 [K20221]
* 105688192: importin-4-like isoform X1 [K20221]
* Karybeta3 (105691964): importin-5 [K20222]
* msk (105689360): importin-7 [K20223]
* Ipo9 (105690986): importin-9 isoform X1 [K20224]
* Impbeta11 (105693490): importin-11 [K25201]
* cdm (105683699): importin-13 isoform X1 [K25202]
* Snup (105688869): snurportin-1 [K13151]
* emb (105684608): exportin-1 [K14290]
* Cse1 (105685026): exportin-2 [K18423]
* 105683298: exportin-4-like [K25203]
* Ranbp21 (105691264): exportin-5 [K14289]
* ebo (105686412): exportin-6 [K25204]
* Ranbp16 (105688489): exportin-7 [K18460]
* Ran (105688773): GTP-binding nuclear protein Ran [K07936]
* Ef-1a-f1 (105684198): elongation factor 1-alpha [K03231]
* 105691845: elongation factor 1-alpha [K03231]
* Phax (105689585): phosphorylated adapter RNA export protein [K14291]
* Cbp80 (105688490): nuclear cap-binding protein subunit 1 [K12882]
* Cbp20 (105689896): nuclear cap-binding protein subunit 2 [K12883]
* Nmd3 (105686705): 60S ribosomal export protein NMD3 [K07562]
* tsu (105683146): RNA-binding protein 8A [K12876]
* mago (105689571): protein mago nashi homolog [K12877]
* 105685306: eukaryotic initiation factor 4A-III [K13025; EC 5.6.2.7]
* Bin1 (105685974): histone deacetylase complex subunit SAP18 [K14324]
* Pnn (105693767): pinin [K13114]
* Ref1 (105693820): THO complex subunit 4 [K12881]
* Upf1 (105693367): regulator of nonsense transcripts 1 [K14326; EC 5.6.2.5, 5.6.2.3]
* Upf2 (105691099): regulator of nonsense transcripts 2 isoform X1 [K14327]
* Upf3 (105689657): regulator of nonsense transcripts 3B [K14328]
* 105686015: nuclear RNA export factor 1-like [K14284]
* 105686016: nuclear RNA export factor 1-like [K14284]
* 105684031: nuclear RNA export factor 1-like [K14284]
* 105690818: nuclear RNA export factor 1-like [K14284]
* Nxt1 (105689435): NTF2-related export protein [K14285]
* Hel25E (105693174): ATP-dependent RNA helicase WM6 [K12812; EC 5.6.2.7]
* Pym (105690010): partner of Y14 and mago isoform X1 [K14294]
* Hpr1 (105689601): THO complex subunit 1 [K12878]
* tho2 (105688127): THO complex subunit 2 [K12879]
* thoc5 (105691838): THO complex subunit 5 homolog [K13174]
* thoc6 (105683377): THO complex subunit 6 homolog [K13175]
* thoc7 (105688836): THO complex subunit 7 homolog isoform X1 [K13176]
* tex (125500050): THO complex subunit 3 [K12880]

This pathway is Nucleocytoplasmic transport - Athalia rosae (coleseed sawfly).
KEGG pathway aroa03013
Class: Genetic Information Processing > Translation

The exchange of molecules between the nucleus and cytoplasm is mediated through nuclear pore complexes (NPCs) embedded in the nuclear envelope. The NPC is composed of highly conserved, distinct structural modules: the inner pore ring, the cytoplasmic and nuclear rings as well as the cytoplasmic filaments and the nuclear basket. Nuclear transport receptors (e.g. importins and exportins) mediate translocation of cargos through the NPC. Cargo proteins harbouring a nuclear export signal (NES) bind to exportins and Ran-GTP to form an export complex in the nucleoplasm. Nuclear export of bulk mRNA is provided by the non-karyopherin transport proteins TAP-p15 in a Ran-GTP-independent manner. Several EJC factors are known to function in mRNA export.
